Butanoate metabolism - Paracoccus aerodenitrificans
KEGG pathway paez00650
Organism: Paracoccus aerodenitrificans (Prokaryotes > Bacteria > Alphaproteobacteria > Paracoccus)
Projected from a reference pathway through KEGG orthologs, so not all of it need apply to this organism.
Class: Metabolism > Carbohydrate metabolism

## GABA (gamma-Aminobutyrate) shunt (module M00027, complete in this genome)
Step 1: L-Glutamate => 4-Aminobutanoate. L-Glutamate <=> 4-Aminobutanoate + CO2 (R00261, EC 4.1.1.15). Catalysed by glutamate decarboxylase: PAE61_10240.
Step 2: 4-Aminobutanoate <=> Succinate semialdehyde. 4-Aminobutanoate + 2-Oxoglutarate <=> Succinate semialdehyde + L-Glutamate (R01648, EC 2.6.1.19). Catalysed by 4-aminobutyrate aminotransferase: PAE61_15660.
Step 3: Succinate semialdehyde => Succinate. Succinate semialdehyde + NAD+ + H2O <=> Succinate + NADH + H+ (R00713, EC 1.2.1.16). Catalysed by succinate-semialdehyde dehydrogenase / glutarate-semialdehyde dehydrogenase: PAE61_03415, gabD (PAE61_14640). Alternatively: Succinate semialdehyde + NADP+ + H2O <=> Succinate + NADPH + H+ (R00714, EC 1.2.1.16, 1.2.1.79). Catalysed by succinate-semialdehyde dehydrogenase / glutarate-semialdehyde dehydrogenase: PAE61_03415, gabD.

## Ketone body biosynthesis, acetyl-CoA => acetoacetate/3-hydroxybutyrate/acetone (module M00088, partly present)
Step 1: Acetyl-CoA <=> Acetoacetyl-CoA. 2 Acetyl-CoA <=> CoA + Acetoacetyl-CoA (R00238, EC 2.3.1.9). Catalysed by acetyl-CoA C-acetyltransferase: PAE61_02595, PAE61_06375, PAE61_06655, PAE61_16655.
Step 2: Acetoacetyl-CoA + Acetyl-CoA => (S)-3-Hydroxy-3-methylglutaryl-CoA. Reaction R01978. No gene is listed for this step.
Step 3: (S)-3-Hydroxy-3-methylglutaryl-CoA => Acetoacetate + Acetyl-CoA. (S)-3-Hydroxy-3-methylglutaryl-CoA <=> Acetyl-CoA + Acetoacetate (R01360, EC 4.1.3.4). Catalysed by hydroxymethylglutaryl-CoA lyase: PAE61_07900.
Step 4: Acetoacetate <=> (R)-3-Hydroxybutanoate. (R)-3-Hydroxybutanoate + NAD+ <=> Acetoacetate + NADH + H+ (R01361, EC 1.1.1.30). Catalysed by 3-hydroxybutyrate dehydrogenase: PAE61_06090.
Step 5: From the product of step 3: Acetoacetate => Acetone. Reaction R01366. No gene is listed for this step.

## Further reactions
Succinate <=> Fumarate. Quinone + Succinate <=> Hydroquinone + Fumarate (R02164, EC 1.3.5.1). Catalysed by succinate dehydrogenase flavoprotein subunit: sdhA (PAE61_12055); succinate dehydrogenase iron-sulfur subunit: PAE61_12035; succinate dehydrogenase cytochrome b subunit: sdhC (PAE61_12065); succinate dehydrogenase membrane anchor subunit: PAE61_12060.
Pyruvate => (S)-2-Acetolactate. (S)-2-Acetolactate + CO2 <=> 2 Pyruvate (R00226, EC 2.2.1.6). Catalysed by acetolactate synthase I/II/III large subunit: PAE61_02945, PAE61_10655, PAE61_14600; acetolactate synthase I/III small subunit: ilvN (PAE61_02940).
Crotonoyl-CoA <=> (S)-3-Hydroxybutanoyl-CoA. (S)-3-Hydroxybutanoyl-CoA <=> Crotonoyl-CoA + H2O (R03026, EC 4.2.1.150, 4.2.1.17). Catalysed by short-chain-enoyl-CoA hydratase: PAE61_07705, PAE61_17550; 3-hydroxyacyl-CoA dehydrogenase / enoyl-CoA hydratase / 3-hydroxybutyryl-CoA epimerase: PAE61_06650.
(S)-3-Hydroxybutanoyl-CoA <=> Acetoacetyl-CoA. (S)-3-Hydroxybutanoyl-CoA + NAD+ <=> Acetoacetyl-CoA + NADH + H+ (R01975, EC 1.1.1.35). Catalysed by 3-hydroxyacyl-CoA dehydrogenase / enoyl-CoA hydratase / 3-hydroxybutyryl-CoA epimerase: PAE61_06650; 3-hydroxyacyl-CoA dehydrogenase: PAE61_04435.
(S)-3-Hydroxybutanoyl-CoA <=> Acetoacetyl-CoA. (S)-3-Hydroxybutanoyl-CoA + NADP+ <=> Acetoacetyl-CoA + NADPH + H+ (R01976, EC 1.1.1.157). Catalysed by 3-hydroxybutyryl-CoA dehydrogenase: PAE61_06265, PAE61_13675.
(S)-3-Hydroxybutanoyl-CoA <=> (R)-3-Hydroxybutanoyl-CoA (R03276, EC 5.1.2.3). Catalysed by 3-hydroxyacyl-CoA dehydrogenase / enoyl-CoA hydratase / 3-hydroxybutyryl-CoA epimerase: PAE61_06650.
(R)-3-Hydroxybutanoyl-CoA <=> Acetoacetyl-CoA. (R)-3-Hydroxybutanoyl-CoA + NADP+ <=> Acetoacetyl-CoA + NADPH + H+ (R01977, EC 1.1.1.36). Catalysed by acetoacetyl-CoA reductase: phbB (PAE61_02590).
(R)-3-Hydroxybutanoyl-CoA <=> Poly-beta-hydroxybutyrate. n (R)-3-Hydroxybutanoyl-CoA <=> Poly-beta-hydroxybutyrate + n CoA (R04254, EC 2.3.1.304). Catalysed by poly[(R)-3-hydroxyalkanoate] polymerase subunit PhaC: PAE61_00740, phaC (PAE61_07400).
Poly-beta-hydroxybutyrate <=> (R)-3-((R)-3-Hydroxybutanoyloxy)butanoate. Poly-beta-hydroxybutyrate + H2O <=> Poly[(R)-3-hydroxybutanoate]x + (R)-3-((R)-3-Hydroxybutanoyloxy)butanoate (R05118, EC 3.1.1.75). Catalysed by poly(3-hydroxybutyrate) depolymerase: phaZ (PAE61_07395).
Maleic acid <=> Fumarate (R01087, EC 5.2.1.1). Catalysed by maleate isomerase: PAE61_16455.

## Other genes on the map
PAE61_12740: CoA transferase subunit
PAE61_12745: CoA transferase subunit

## Modules complete in this genome
GABA (gamma-Aminobutyrate) shunt (M00027)
